Organism: Mollisia scopiformis. Proteins placed by automatic annotation (unreviewed entries).

Sub-pathway: CTP from UDP
Step 2 of 2: CTP synthase (glutamine hydrolyzing) (EC 6.3.4.2). Genes: LY89DRAFT_690675 (A0A132B9T8)
  UTP + L-glutamine + ATP + H2O = CTP + L-glutamate + ADP + phosphate + 2 H(+) [RHEA:26426]

Pathway: CTP biosynthesis via de novo pathway (pyrimidine metabolism) in Mollisia scopiformis.
